Succinyl-CoA degradation in Pampusana beccarii

Class: Ketone metabolism. Proteins placed by automatic annotation (unreviewed entries).

Sub-pathway: acetoacetyl-CoA from succinyl-CoA
Step 1 of 1: 3-oxoacid CoA-transferase (EC 2.8.3.5). Genes: Oxct1 (ALOBEC_R05950, A0A7L4G2W4)
  a 3-oxo acid + succinyl-CoA = a 3-oxoacyl-CoA + succinate [RHEA:24564]
  acetoacetate + succinyl-CoA = acetoacetyl-CoA + succinate [RHEA:25480]
